# Nucleotide excision repair - Panicum virgatum (switchgrass)
KEGG pathway pvir03420
Organism: Panicum virgatum (switchgrass) (Eukaryotes > Plants > Monocots > Grass family)
Projected from a reference pathway through KEGG orthologs, so not all of it need apply to this organism.
Class: Genetic Information Processing > Replication and repair

Genes
* 120665603: cyclin-dependent kinase D-1-like [K02202; EC 2.7.11.22, 2.7.11.23]
* 120698813: cyclin-dependent kinase D-1-like [K02202; EC 2.7.11.22, 2.7.11.23]
* 120655840: DNA polymerase epsilon catalytic subunit A-like isoform X1 [K02324; EC 2.7.7.7]
* 120702871: DNA polymerase epsilon catalytic subunit A-like isoform X1 [K02324; EC 2.7.7.7]
* 120679925: DNA polymerase epsilon subunit B-like [K02325; EC 2.7.7.7]
* 120712591: DNA polymerase epsilon subunit B-like isoform X1 [K02325; EC 2.7.7.7]
* 120660005: DNA polymerase epsilon subunit 3-like [K02326; EC 2.7.7.7]
* 120671488: DNA polymerase epsilon subunit 3-like isoform X1 [K02326; EC 2.7.7.7]
* 120672511: DNA polymerase delta catalytic subunit-like [K02327; EC 2.7.7.7]
* 120706278: DNA polymerase delta catalytic subunit [K02327; EC 2.7.7.7]
* 120641923: DNA polymerase I A, chloroplastic-like [K02335; EC 2.7.7.7]
* 120677638: DNA polymerase I A, chloroplastic-like [K02335; EC 2.7.7.7]
* 120679539: DNA polymerase I A, chloroplastic-like [K02335; EC 2.7.7.7]
* 120680685: DNA polymerase I A, chloroplastic-like isoform X1 [K02335; EC 2.7.7.7]
* 120711319: DNA polymerase I A, chloroplastic-like [K02335; EC 2.7.7.7]
* 120711559: DNA polymerase I A, chloroplastic-like isoform X1 [K02335; EC 2.7.7.7]
* 120644494: DNA-directed RNA polymerase II subunit RPB1-like [K03006; EC 2.7.7.6]
* 120678485: DNA-directed RNA polymerase II subunit RPB1-like [K03006; EC 2.7.7.6]
* 120685979: DNA-directed RNA polymerase II subunit RPB1-like [K03006; EC 2.7.7.6]
* 120711436: DNA-directed RNA polymerase II subunit RPB1 [K03006; EC 2.7.7.6]
* 120643861: DNA-directed RNA polymerases I [K03007]
* 120663743: DNA-directed RNA polymerases II [K03007]
* 120696868: DNA-directed RNA polymerases II [K03007]
* 120639888: DNA-directed RNA polymerases II [K03008]
* 120665422: DNA-directed RNA polymerases II [K03008]
* 120690826: DNA-directed RNA polymerases II [K03008]
* 120659917: DNA-directed RNA polymerases II [K03009]
* 120677816: DNA-directed RNA polymerases II [K03009]
* 120711668: DNA-directed RNA polymerases II [K03009]
* 120650245: DNA-directed RNA polymerase II subunit RPB2 [K03010; EC 2.7.7.6]
* 120691805: DNA-directed RNA polymerase II subunit RPB2-like isoform X1 [K03010; EC 2.7.7.6]
* 120660108: DNA-directed RNA polymerases II [K03011]
* 120672510: DNA-directed RNA polymerases II [K03011]
* 120675943: DNA-directed RNA polymerases II [K03011]
* 120640264: DNA-directed RNA polymerase II subunit 4-like [K03012]
* 120654433: DNA-directed RNA polymerase II subunit 4-like [K03012]
* 120657079: DNA-directed RNA polymerases IV and V subunit 4-like [K03012]
* 120698887: DNA-directed RNA polymerase II subunit 4-like [K03012]
* 120643527: DNA-directed RNA polymerases IV and V subunit 5B-like [K03013]
* 120651948: DNA-directed RNA polymerases II and IV subunit 5A-like isoform X1 [K03013]
* 120663536: DNA-directed RNA polymerase V subunit 5A-like [K03013]
* 120674180: DNA-directed RNA polymerases II and IV subunit 5A-like [K03013]
* 120684673: DNA-directed RNA polymerase V subunit 5A-like [K03013]
* 120691380: DNA-directed RNA polymerases II and IV subunit 5A-like [K03013]
* 120696675: DNA-directed RNA polymerase V subunit 5A-like isoform X1 [K03013]
* 120708397: DNA-directed RNA polymerases II and IV subunit 5A-like isoform X1 [K03013]
* 120650457: DNA-directed RNA polymerases II [K03014]
* 120659956: DNA-directed RNA polymerases II [K03014]
* 120670754: DNA-directed RNA polymerases II [K03014]
* 120692395: DNA-directed RNA polymerases II [K03014]
* 120665554: DNA-directed RNA polymerase II subunit RPB7 [K03015]
* 120698780: DNA-directed RNA polymerase II subunit RPB7 [K03015]
* 120648453: DNA-directed RNA polymerases II and V subunit 8A-like [K03016]
* 120668645: DNA-directed RNA polymerases II and V subunit 8A-like [K03016]
* 120687445: DNA-directed RNA polymerases II and V subunit 8A-like [K03016]
* 120704351: DNA-directed RNA polymerases II and V subunit 8A-like [K03016]
* 120640460: DNA-directed RNA polymerases II [K03017]
* 120640462: DNA-directed RNA polymerases II [K03017]
* 120640714: DNA-directed RNA polymerases II [K03017]
* 120661829: DNA-directed RNA polymerases II [K03017]
* 120666476: DNA-directed RNA polymerases II [K03017]
* 120681845: DNA-directed RNA polymerases II [K03017]
* 120685938: DNA-directed RNA polymerases II [K03017]
* 120694482: DNA-directed RNA polymerases II [K03017]
* 120699780: DNA-directed RNA polymerases II [K03017]
* 120678802: general transcription and DNA repair factor IIH subunit TFB1-1-like [K03141]
* 120711422: general transcription and DNA repair factor IIH subunit TFB1-1-like isoform X1 [K03141]
* 120642449: general transcription factor IIH subunit 2-like [K03142]
* 120682555: general transcription factor IIH subunit 2-like [K03142]
* 120654522: general transcription and DNA repair factor IIH subunit TFB4-like [K03143]
* 120708318: general transcription and DNA repair factor IIH subunit TFB4-like [K03143]
* 120642138: general transcription and DNA repair factor IIH subunit TFB2-like [K03144]
* 120683506: general transcription and DNA repair factor IIH subunit TFB2-like [K03144]
* 120673703: uncharacterized protein LOC120673703 [K03504]
* 120705654: uncharacterized protein LOC120705654 [K03504]
* 120661270: DNA polymerase delta subunit 4-like [K03505]
* 120678304: DNA polymerase delta subunit 4-like [K03505]
* 120684522: uncharacterized protein LOC120684522 isoform X1 [K03505]
* 120649760: E3 ubiquitin-protein ligase RBX1-like [K03868; EC 2.3.2.32]
* 120656974: E3 ubiquitin-protein ligase RBX1-like isoform X1 [K03868; EC 2.3.2.32]
* 120676393: RING-box protein 1-like [K03868; EC 2.3.2.32]
* 120706260: RING-box protein 1-like [K03868; EC 2.3.2.32]
* 120649837: cyclin-H1-1-like isoform X1 [K06634]
* 120690594: cyclin-H1-1-like isoform X1 [K06634]
* 120643683: replication protein A 70 kDa DNA-binding subunit A-like isoform X1 [K07466]
* 120657355: replication protein A 70 kDa DNA-binding subunit A-like [K07466]
* 120664011: replication protein A 70 kDa DNA-binding subunit C-like [K07466]
* 120689454: replication protein A 70 kDa DNA-binding subunit B-like [K07466]
* 120700452: DNA damage-binding protein 1 [K10610]
* 120650769: replication protein A 32 kDa subunit A-like [K10739]
* 120663612: replication protein A 32 kDa subunit A-like [K10739]
* 120709843: replication protein A 32 kDa subunit B-like isoform X1 [K10739]
* 120650687: DNA ligase 1-like [K10747; EC 6.5.1.1, 6.5.1.6, 6.5.1.7]
* 120689521: DNA ligase 1-like isoform X1 [K10747; EC 6.5.1.1, 6.5.1.6, 6.5.1.7]
* 120641484: replication factor C subunit 4 [K10755]
* 120663728: replication factor C subunit 2 [K10755]
* 120682456: replication factor C subunit 4-like [K10755]
* 120696855: replication factor C subunit 2-like [K10755]
* 120643578: replication factor C subunit 3 [K10756]
* 120648026: replication factor C subunit 5-like [K10756]
* 120649500: replication factor C subunit 5-like [K10756]
* 120691112: replication factor C subunit 5 [K10756]
* 120692012: replication factor C subunit 5-like [K10756]
* 120676451: DNA excision repair protein CSB-like [K10841]
* 120706295: DNA excision repair protein CSB-like [K10841]
* 120670330: uncharacterized protein LOC120670330 [K10842]
* 120702757: uncharacterized protein LOC120702757 [K10842]
* 120675309: general transcription and DNA repair factor IIH helicase subunit XPB1-like [K10843; EC 5.6.2.4]
* 120707686: general transcription and DNA repair factor IIH helicase subunit XPB1-like [K10843; EC 5.6.2.4]
* 120664226: general transcription and DNA repair factor IIH helicase subunit XPD-like [K10844; EC 5.6.2.3]
* 120697410: general transcription and DNA repair factor IIH helicase subunit XPD-like [K10844; EC 5.6.2.3]
* 120667139: general transcription and DNA repair factor IIH subunit TFB5-like [K10845]
* 120667140: general transcription and DNA repair factor IIH subunit TFB5-like [K10845]
* 120697185: general transcription and DNA repair factor IIH subunit TFB5-like [K10845]
* 120697186: general transcription and DNA repair factor IIH subunit TFB5-like [K10845]
* 120698923: general transcription and DNA repair factor IIH subunit TFB5-like [K10845]
* 120647656: DNA excision repair protein ERCC-4 [K10848; EC 3.1.-.-]
